L-isoleucine biosynthesis in Pseudomonas multiresinivorans

Class: Amino-acid biosynthesis. Proteins placed by automatic annotation (unreviewed entries).

Sub-pathway: 2-oxobutanoate from L-threonine
Step 1 of 1: threonine ammonia-lyase (EC 4.3.1.19). Genes: ilvA (G4G71_04595, A0A7Z3BHZ1)
  L-threonine = 2-oxobutanoate + NH4(+) [RHEA:22108]

Sub-pathway: L-isoleucine from 2-oxobutanoate
Step 1 of 4: acetolactate synthase (EC 2.2.1.6). Genes: ilvN (G4G71_07580, A0A7Z3BIZ1), G4G71_07575 (A0A7Z3BIZ8)
  2 pyruvate + H(+) = (2S)-2-acetolactate + CO2 [RHEA:25249]
Step 2 of 4: ketol-acid reductoisomerase (NADP(+)) (EC 1.1.1.86); ketol-acid reductoisomerase [NAD(P)(+)] (EC 1.1.1.383). Genes: ilvC (G4G71_07585, A0A7Z3BIZ3)
  (2R)-2,3-dihydroxy-3-methylbutanoate + NADP(+) = (2S)-2-acetolactate + NADPH + H(+) [RHEA:22068]
  (2R,3R)-2,3-dihydroxy-3-methylpentanoate + NADP(+) = (S)-2-ethyl-2-hydroxy-3-oxobutanoate + NADPH + H(+) [RHEA:13493]
Step 3 of 4: dihydroxy-acid dehydratase (EC 4.2.1.9). Genes: ilvD (G4G71_04805, A0A7Z3BHZ3)
  (2R)-2,3-dihydroxy-3-methylbutanoate = 3-methyl-2-oxobutanoate + H2O [RHEA:24809]
  (2R,3R)-2,3-dihydroxy-3-methylpentanoate = (S)-3-methyl-2-oxopentanoate + H2O [RHEA:27694]
Step 4 of 4: branched-chain-amino-acid transaminase (EC 2.6.1.42). Genes: G4G71_28715 (A0A7Z3BRF9)
  L-isoleucine + 2-oxoglutarate = (S)-3-methyl-2-oxopentanoate + L-glutamate [RHEA:24801]
  L-leucine + 2-oxoglutarate = 4-methyl-2-oxopentanoate + L-glutamate [RHEA:18321]
  L-valine + 2-oxoglutarate = 3-methyl-2-oxobutanoate + L-glutamate [RHEA:24813]
